Pyrimidine salvage in Hungatella hathewayi DSM 13479

Genome GCF_025149285.1 (Clostridia); 9 of 11 orthologous groups present.

- Cdd, Cytidine deaminase (COG0295; EC 3.5.4.5): NQ487_RS05160 (WP_022031331.1, 149 aa), NQ487_RS16055 (WP_006776227.1, 146 aa)
- SsnA, Cytosine deaminase (COG0402; EC 3.5.4.1): NQ487_RS02845 (WP_039891046.1, 443 aa), NQ487_RS07980 (WP_006772286.1, 426 aa), NQ487_RS08115 (WP_022032379.1, 444 aa), NQ487_RS21985 (WP_039890587.1, 449 aa), NQ487_RS24130 (WP_006772575.1, 449 aa), NQ487_RS31615 (WP_006772624.1, 449 aa)
- Upp, Uracil phosphoribosyltransferase (COG0035; EC 2.4.2.9): NQ487_RS13970 (WP_039892828.1, 209 aa)
- Udk, Uridine kinase (COG0572; EC 2.7.1.48): NQ487_RS14655 (WP_006775043.1, 204 aa), NQ487_RS15870 (WP_118077321.1, 553 aa)
- DeoA, Thymidine phosphorylase (COG0213; EC 2.4.2.4): NQ487_RS16050 (WP_006776228.1, 440 aa)
- NrdB, Ribonucleotide reductase beta subunit (COG0208; EC 1.17.4.1): NQ487_RS25555 (WP_118042934.1, 347 aa)
- NrdA, Ribonucleotide reductase alpha subunit (COG0209; EC 1.17.4.1): NQ487_RS25560 (WP_118077357.1, 843 aa)
- Udp, Uridine phosphorylase (COG2820; EC 2.4.2.3): NQ487_RS04310 (WP_039893873.1, 243 aa), NQ487_RS05145 (WP_006770882.1, 260 aa), NQ487_RS07625 (WP_006772334.1, 254 aa), NQ487_RS24245 (WP_006772598.1, 300 aa)
- URH1, Pyrimidine-specific ribonucleoside hydrolase (COG1957; EC 3.2.2.8): NQ487_RS06140 (WP_006774470.1, 308 aa), NQ487_RS07235 (WP_006774237.1, 327 aa), NQ487_RS07240 (WP_006774238.1, 320 aa), NQ487_RS10465 (WP_006773084.1, 298 aa), NQ487_RS24230 (WP_006772595.1, 317 aa), NQ487_RS24305 (WP_006772611.1, 323 aa)
Not found in this genome: PyrR (COG2065), Tdk (COG1435)
